Riboflavin biosynthesis in Phreatobacter aquaticus

Class: Cofactor biosynthesis. Proteins placed by automatic annotation (unreviewed entries).

Sub-pathway: 2-hydroxy-3-oxobutyl phosphate from D-ribulose 5-phosphate
Step 1 of 1: 3,4-dihydroxy-2-butanone-4-phosphate synthase (EC 4.1.99.12). Genes: ribB (E8L99_11730, A0A4D7QM15)
  D-ribulose 5-phosphate = (2S)-2-hydroxy-3-oxobutyl phosphate + formate + H(+) [RHEA:18457]

Sub-pathway: 5-amino-6-(D-ribitylamino)uracil from GTP
Step 1 of 4: GTP cyclohydrolase II (EC 3.5.4.25). Genes: ribA (E8L99_23310, A0A4D7QSG5)
  GTP + 4 H2O = 2,5-diamino-6-hydroxy-4-(5-phosphoribosylamino)-pyrimidine + formate + 2 phosphate + 3 H(+) [RHEA:23704]
Step 2 of 4: diaminohydroxyphosphoribosylaminopyrimidine deaminase (EC 3.5.4.26); 5-amino-6-(5-phosphoribosylamino)uracil reductase (EC 1.1.1.193). Genes: ribD (E8L99_14290, A0A4D7QS39)
  2,5-diamino-6-hydroxy-4-(5-phosphoribosylamino)-pyrimidine + H2O + H(+) = 5-amino-6-(5-phospho-D-ribosylamino)uracil + NH4(+) [RHEA:21868]
  5-amino-6-(5-phospho-D-ribitylamino)uracil + NADP(+) = 5-amino-6-(5-phospho-D-ribosylamino)uracil + NADPH + H(+) [RHEA:17845]

Sub-pathway: riboflavin from 2-hydroxy-3-oxobutyl phosphate and 5-amino-6-(D-ribitylamino)uracil
Step 1 of 2: 6,7-dimethyl-8-ribityllumazine synthase (EC 2.5.1.78). Genes: ribH (E8L99_14300, A0A4D7QFZ6)
  (2S)-2-hydroxy-3-oxobutyl phosphate + 5-amino-6-(D-ribitylamino)uracil = 6,7-dimethyl-8-(1-D-ribityl)lumazine + phosphate + 2 H2O + H(+) [RHEA:26152]

Not placed at a step:
Other members. Genes: E8L99_02525 (A0A4D7QC59)
